Pathway: Cyanoamino acid metabolism - Urechidicola croceus
KEGG pathway lul00460
Organism: Urechidicola croceus (Prokaryotes > Bacteria > Bacteroidota > Urechidicola)
Genes are placed on KEGG's reference pathway by orthology. The organism may not use every step.
Only part of this genome's gene assignments is listed here.
Class: Metabolism > Metabolism of other amino acids

[Reactions]
L-Asparagine => L-Aspartate. L-Asparagine + H2O <=> L-Aspartate + Ammonia (R00485, EC 3.5.1.1). Catalysed by L-asparaginase: LPB138_12505.
Dhurrin => (S)-4-Hydroxymandelonitrile. Dhurrin + H2O <=> (S)-4-Hydroxymandelonitrile + beta-D-Glucose (R10035, EC 3.2.1.21). Catalysed by beta-glucosidase: LPB138_01265, LPB138_03470; beta-glucosidase: LPB138_13830.
Glycine <=> L-Serine. 5,10-Methylenetetrahydrofolate + Glycine + H2O <=> Tetrahydrofolate + L-Serine (R00945, EC 2.1.2.1). Catalysed by glycine hydroxymethyltransferase: glyA (LPB138_03785).
Prunasin => Mandelonitrile. Prunasin + H2O <=> Mandelonitrile + D-Glucose (R02558, EC 3.2.1.21). Catalysed by beta-glucosidase: LPB138_01265, LPB138_03470; beta-glucosidase: LPB138_13830.
Amygdalin => Prunasin. Prunasin + D-Glucose <=> Amygdalin + H2O (R02985, EC 3.2.1.21). Catalysed by beta-glucosidase: LPB138_01265, LPB138_03470; beta-glucosidase: LPB138_13830.
Lotaustralin => (2R)-2-Hydroxy-2-methylbutanenitrile. Lotaustralin + H2O <=> (2R)-2-Hydroxy-2-methylbutanenitrile + beta-D-Glucose (R10039, EC 3.2.1.21). Catalysed by beta-glucosidase: LPB138_01265, LPB138_03470; beta-glucosidase: LPB138_13830.
Linamarin => Acetone cyanohydrin. Linamarin + H2O <=> Acetone cyanohydrin + beta-D-Glucose (R10040, EC 3.2.1.21). Catalysed by beta-glucosidase: LPB138_01265, LPB138_03470; beta-glucosidase: LPB138_13830.
